Organism: Microbacterium protaetiae. Proteins placed by automatic annotation (unreviewed entries).

Member: pyridoxal 5'-phosphate synthase (glutamine hydrolyzing) (EC 4.3.3.6). Genes: pdxS (ET475_15680, A0A4P6EJ21)
  aldehydo-D-ribose 5-phosphate + D-glyceraldehyde 3-phosphate + L-glutamine = pyridoxal 5'-phosphate + L-glutamate + phosphate + 3 H2O + H(+) [RHEA:31507]
Member: pyridoxal 5'-phosphate synthase (glutamine hydrolyzing) (EC 4.3.3.6); glutaminase (EC 3.5.1.2). Genes: pdxT (ET475_15675, A0A4P6ETB0)
  aldehydo-D-ribose 5-phosphate + D-glyceraldehyde 3-phosphate + L-glutamine = pyridoxal 5'-phosphate + L-glutamate + phosphate + 3 H2O + H(+) [RHEA:31507]
  L-glutamine + H2O = L-glutamate + NH4(+) [RHEA:15889]

Pathway: pyridoxal 5'-phosphate biosynthesis (cofactor biosynthesis) in Microbacterium protaetiae.
